ANO8: predicted functional interactions
Reactome functional interaction network. Organism: Homo sapiens.

- ANO8 has a predicted functional interaction (classifier score) with ANO10 (0.90), ANO4 (0.92), BEST4 (0.90).